Thiamine metabolism - Desulfolithobacter dissulfuricans
KEGG pathway ddu00730
Organism: Desulfolithobacter dissulfuricans (Prokaryotes > Bacteria > Thermodesulfobacteriota > Desulfolithobacter)
Genes are placed on KEGG's reference pathway by orthology. The organism may not use every step.
Class: Metabolism > Metabolism of cofactors and vitamins

## Thiamine biosynthesis, prokaryotes, AIR (+ DXP/tyrosine) => TMP/TPP (module M00127, partly present)
(1) Sulfur-carrier protein => Adenylyl-[sulfur-carrier protein]. Sulfur-carrier protein + ATP <=> Adenylyl-[sulfur-carrier protein] + Diphosphate (R07459, EC 2.7.7.73). Catalysed by sulfur carrier protein ThiS adenylyltransferase: GF1_24250.
(2) Adenylyl-[sulfur-carrier protein] => Thiocarboxy-[sulfur-carrier protein]. Reaction R07461. No gene is listed for this step.
(3) New starting compound: L-Tyrosine => Iminoglycine. L-Tyrosine + S-Adenosyl-L-methionine + Reduced acceptor <=> Iminoglycine + 4-Cresol + 5'-Deoxyadenosine + L-Methionine + Acceptor (R10246, EC 4.1.99.19). Catalysed by 2-iminoacetate synthase: thiH (GF1_24280).
(4) 1-Deoxy-D-xylulose 5-phosphate + Iminoglycine + Thiocarboxy-[sulfur-carrier protein] => 2-[(2R,5Z)-2-Carboxy-4-methylthiazol-5(2H)-ylidene]ethyl phosphate. 1-Deoxy-D-xylulose 5-phosphate + Iminoglycine + Thiocarboxy-[sulfur-carrier protein] <=> 2-[(2R,5Z)-2-Carboxy-4-methylthiazol-5(2H)-ylidene]ethyl phosphate + Sulfur-carrier protein + 2 H2O (R10247, EC 2.8.1.10). Catalysed by thiazole synthase: thiG (GF1_24270).
(5) 2-[(2R,5Z)-2-Carboxy-4-methylthiazol-5(2H)-ylidene]ethyl phosphate => 2-(2-Carboxy-4-methylthiazol-5-yl)ethyl phosphate. Reaction R09977. No gene is listed for this step.
(6) New starting compound: Aminoimidazole ribotide => 4-Amino-2-methyl-5-(phosphooxymethyl)pyrimidine. Aminoimidazole ribotide + S-Adenosyl-L-methionine <=> 4-Amino-2-methyl-5-(phosphooxymethyl)pyrimidine + 5'-Deoxyadenosine + L-Methionine + Formate + CO (R03472, EC 4.1.99.17). Catalysed by phosphomethylpyrimidine synthase: thiC1 (GF1_02520).
(7) 4-Amino-2-methyl-5-(phosphooxymethyl)pyrimidine => 4-Amino-5-hydroxymethyl-2-methylpyrimidine diphosphate. Reaction R04509. No gene is listed for this step.
(8) 4-Amino-5-hydroxymethyl-2-methylpyrimidine diphosphate + 2-(2-Carboxy-4-methylthiazol-5-yl)ethyl phosphate => Thiamin monophosphate. Reaction R10712. No gene is listed for this step.
(9) Thiamin monophosphate => Thiamin diphosphate. ATP + Thiamin monophosphate <=> ADP + Thiamin diphosphate (R00617, EC 2.7.4.16). Catalysed by thiamine-monophosphate kinase: thiL (GF1_10010).

## Further reactions
- Thiamin diphosphate => Thiamin triphosphate. Thiamin diphosphate + ADP <=> Thiamin triphosphate + AMP (R11319, EC 2.7.4.3). Catalysed by adenylate kinase: adk (GF1_02090).
- D-Glyceraldehyde 3-phosphate + Pyruvate => 1-Deoxy-D-xylulose 5-phosphate. Pyruvate + D-Glyceraldehyde 3-phosphate <=> 1-Deoxy-D-xylulose 5-phosphate + CO2 (R05636, EC 2.2.1.7). Catalysed by 1-deoxy-D-xylulose-5-phosphate synthase: dxs1 (GF1_13320).
- [Enzyme]-cysteine + L-Cysteine => [Enzyme]-S-sulfanylcysteine. [Enzyme]-cysteine + L-Cysteine <=> [Enzyme]-S-sulfanylcysteine + L-Alanine (R07460, EC 2.8.1.7). Catalysed by cysteine desulfurase: GF1_21830.
